UDP-sugars interconversion

Organism: Eucalyptus grandis
Source: EgrandisCyc enzyme list, placed on PMN pathways by enzyme name (computationally predicted pathway/genome database)

Identifier: PWY-5114
Pathway class: Metabolite Interconversion; UDP-sugar Biosynthesis
Sub-pathways: UDP-α-D-galacturonate biosynthesis I (from UDP-D-glucuronate); UDP-α-D-xylose biosynthesis; UDP-β-L-arabinose biosynthesis I (from UDP-α-D-xylose); UDP-β-L-rhamnose biosynthesis
Linked pathways: UDP-α-D-galacturonate -> UDP-α-D-galacturonate biosynthesis II (from D-galacturonate); UDP-β-L-arabinopyranose -> UDP-β-L-arabinose biosynthesis II (from β-L-arabinose)
Evidence in the reference record: computational

Summary (from the reference record of this pathway):
This super-pathway shows the interconnectivity of UDP-sugars in plants. For additional details on the various sugars, see the individual subpathways.

Steps:
[UDP-β-L-rhamnose biosynthesis]
1. UDP-α-D-glucose => H2O + UDP-4-dehydro-6-deoxy-α-D-glucose (EC 4.2.1.76; UDP-GLUCOSE-46-DEHYDRATASE-RXN)
   enzyme: UDP-glucose 4,6-dehydratase, encoded by Eucgr.F01369, Eucgr.F03231, Eucgr.K01196
2. UDP-4-dehydro-6-deoxy-α-D-glucose <=> UDP-4-dehydro-β-L-rhamnose (EC 5.1.3; RXN-18332)
   enzyme: UDP-4-dehydro-6-deoxy-alpha-D-glucose 3,5-epimerase, encoded by Eucgr.D01934, Eucgr.F01369, Eucgr.F03231, Eucgr.K01196
3. UDP-4-dehydro-β-L-rhamnose + NADPH + H+ => UDP-β-L-rhamnose + NADP+ (EC 1.1.1; RXN-10740)
   enzyme: UDP-4-keto-rhamnose-4-keto-reductase, encoded by Eucgr.D01934, Eucgr.F01369, Eucgr.F03231, Eucgr.K01196
[UDP-α-D-glucuronate biosynthesis (from UDP-glucose)]
4. UDP-α-D-glucose + H2O + 2 NAD+ => UDP-α-D-glucuronate + 2 NADH + 3 H+ (EC 1.1.1.22; UGD-RXN)
   enzyme: UDP-glucose 6-dehydrogenase, encoded by Eucgr.F02744, Eucgr.I00224, Eucgr.J01372, Eucgr.K02506
[UDP-α-D-xylose biosynthesis]
5. UDP-α-D-glucuronate + H+ => UDP-α-D-xylose + CO2 (EC 4.1.1.35; UDP-GLUCURONATE-DECARBOXYLASE-RXN)
   enzyme: UDP-xylose synthase, encoded by Eucgr.H03936, Eucgr.H01112, Eucgr.G02921, Eucgr.A01221, Eucgr.B03902, Eucgr.B00451, Eucgr.J00413, Eucgr.J00040
[UDP-D-apiose biosynthesis (from UDP-D-glucuronate)]
6. H+ + UDP-α-D-glucuronate => UDP-D-apiose + CO2 (EC 4.1.1; RXN-7770)
[UDP-α-D-galacturonate biosynthesis I (from UDP-D-glucuronate)]
7. UDP-α-D-glucuronate => UDP-α-D-galacturonate (EC 5.1.3.6; UDP-GLUCURONATE-4-EPIMERASE-RXN)
   enzyme: UDP-glucuronate 4-epimerase, encoded by Eucgr.H02683, Eucgr.D02464, Eucgr.D01992, Eucgr.E00471, Eucgr.C00223, Eucgr.C01241
[UDP-β-L-arabinose biosynthesis I (from UDP-α-D-xylose)]
8. UDP-α-D-xylose <=> UDP-β-L-arabinopyranose (EC 5.1.3.5; UDP-ARABINOSE-4-EPIMERASE-RXN)
   enzyme: UDP-xylose 4-epimerase, encoded by Eucgr.K01337, Eucgr.D01906, Eucgr.D01025

Genes (25): Eucgr.F01369, Eucgr.F03231, Eucgr.K01196, Eucgr.D01934, Eucgr.F02744, Eucgr.I00224, Eucgr.J01372, Eucgr.K02506, Eucgr.H03936, Eucgr.H01112, Eucgr.G02921, Eucgr.A01221, Eucgr.B03902, Eucgr.B00451, Eucgr.J00413, Eucgr.J00040, Eucgr.H02683, Eucgr.D02464, Eucgr.D01992, Eucgr.E00471, Eucgr.C00223, Eucgr.C01241, Eucgr.K01337, Eucgr.D01906, Eucgr.D01025
